MapMan bin: RNA processing > organelle machinery > pre-mRNA splicing > mitochondrial RNA splicing > splicing factor (ABO5)
Species: Eucalyptus grandis
Database: MapMan bin assignment (PLAZA 5.0)
Identifier: 16.11.4.2.3
Parent bin: RNA processing > organelle machinery > pre-mRNA splicing > mitochondrial RNA splicing

Genes assigned to this bin (1):
- LOC104449927 (pentatricopeptide repeat-containing protein At1g51965, mitochondrial)
